Peptidoglycan biosynthesis in Streptomyces apricus

Class: Cell wall biogenesis. Proteins placed by automatic annotation (unreviewed entries).

Member: D-alanine--D-alanine ligase (EC 6.3.2.4). Genes: ddl (FGF04_35045, A0A5A9ZYS9)
  2 D-alanine + ATP = D-alanyl-D-alanine + ADP + phosphate + H(+) [RHEA:11224]
Member: UDP-N-acetylmuramate dehydrogenase (EC 1.3.1.98). Genes: murB (FGF04_16270, A0A5B0B4F7)
  UDP-N-acetyl-alpha-D-muramate + NADP(+) = UDP-N-acetyl-3-O-(1-carboxyvinyl)-alpha-D-glucosamine + NADPH + H(+) [RHEA:12248]
Member: UDP-N-acetylmuramoyl-L-alanine--D-glutamate ligase (EC 6.3.2.9). Genes: murD (FGF04_23010, A0A5B0ARM9)
  UDP-N-acetyl-alpha-D-muramoyl-L-alanine + D-glutamate + ATP = UDP-N-acetyl-alpha-D-muramoyl-L-alanyl-D-glutamate + ADP + phosphate + H(+) [RHEA:16429]
Member: UDP-N-acetylglucosamine 1-carboxyvinyltransferase (EC 2.5.1.7). Genes: murA (FGF04_28180, A0A5B0APH7)
  phosphoenolpyruvate + UDP-N-acetyl-alpha-D-glucosamine = UDP-N-acetyl-3-O-(1-carboxyvinyl)-alpha-D-glucosamine + phosphate [RHEA:18681]
Member: UDP-N-acetylmuramate--L-alanine ligase (EC 6.3.2.8). Genes: murC (FGF04_05495, A0A5B0BH09)
  UDP-N-acetyl-alpha-D-muramate + L-alanine + ATP = UDP-N-acetyl-alpha-D-muramoyl-L-alanine + ADP + phosphate + H(+) [RHEA:23372]
Member: UDP-N-acetylmuramoyl-L-alanyl-D-glutamate--2,6-diaminopimelate ligase (EC 6.3.2.13). Genes: murE (FGF04_23025, A0A5B0APU3)
  UDP-N-acetyl-alpha-D-muramoyl-L-alanyl-D-glutamate + meso-2,6-diaminopimelate + ATP = UDP-N-acetyl-alpha-D-muramoyl-L-alanyl-gamma-D-glutamyl-meso-2,6-diaminopimelate + ADP + phosphate + H(+) [RHEA:23676]
Member: UDP-N-acetylmuramoyl-tripeptide--D-alanyl-D-alanine ligase (EC 6.3.2.10). Genes: murF (FGF04_23020, A0A5B0AP38)
  D-alanyl-D-alanine + UDP-N-acetyl-alpha-D-muramoyl-L-alanyl-gamma-D-glutamyl-meso-2,6-diaminopimelate + ATP = UDP-N-acetyl-alpha-D-muramoyl-L-alanyl-gamma-D-glutamyl-meso-2,6-diaminopimeloyl-D-alanyl-D-alanine + ADP + phosphate + H(+) [RHEA:28374]
Member: phospho-N-acetylmuramoyl-pentapeptide-transferase (EC 2.7.8.13). Genes: mraY (FGF04_35945, A0A5A9ZY40), mraY (FGF04_23015, A0A5B0ARN6)
  UDP-N-acetyl-alpha-D-muramoyl-L-alanyl-gamma-D-glutamyl-meso-2,6-diaminopimeloyl-D-alanyl-D-alanine + di-trans,octa-cis-undecaprenyl phosphate = di-trans,octa-cis-undecaprenyl diphospho-N-acetyl-alpha-D-muramoyl-L-alanyl-D-glutamyl-meso-2,6-diaminopimeloyl-D-alanyl-D-alanine + UMP [RHEA:28386]
Member: undecaprenyldiphospho-muramoylpentapeptide beta-N-acetylglucosaminyltransferase (EC 2.4.1.227). Genes: murG (FGF04_23000, A0A5B0ATC8)
  di-trans,octa-cis-undecaprenyl diphospho-N-acetyl-alpha-D-muramoyl-L-alanyl-D-glutamyl-meso-2,6-diaminopimeloyl-D-alanyl-D-alanine + UDP-N-acetyl-alpha-D-glucosamine = di-trans,octa-cis-undecaprenyl diphospho-[N-acetyl-alpha-D-glucosaminyl-(1->4)]-N-acetyl-alpha-D-muramoyl-L-alanyl-D-glutamyl-meso-2,6-diaminopimeloyl-D-alanyl-D-alanine + UDP + H(+) [RHEA:31227]
Member: lipid II isoglutaminyl synthase (glutamine-hydrolyzing) (EC 6.3.5.13); glutaminase (EC 3.5.1.2). Genes: gatD (FGF04_03000, A0A5B0BL28)
  beta-D-GlcNAc-(1->4)-Mur2Ac(oyl-L-Ala-gamma-D-Glu-L-Lys-D-Ala-D-Ala)-di-trans,octa-cis-undecaprenyl diphosphate + L-glutamine + ATP + H2O = beta-D-GlcNAc-(1->4)-Mur2Ac(oyl-L-Ala-D-isoglutaminyl-L-Lys-D-Ala-D-Ala)-di-trans,octa-cis-undecaprenyl diphosphate + L-glutamate + ADP + phosphate + H(+) [RHEA:57928]
  L-glutamine + H2O = L-glutamate + NH4(+) [RHEA:15889]
Member: lipid II isoglutaminyl synthase (glutamine-hydrolyzing) (EC 6.3.5.13). Genes: murT (FGF04_02995, A0A5B0BNJ6)
  beta-D-GlcNAc-(1->4)-Mur2Ac(oyl-L-Ala-gamma-D-Glu-L-Lys-D-Ala-D-Ala)-di-trans,octa-cis-undecaprenyl diphosphate + L-glutamine + ATP + H2O = beta-D-GlcNAc-(1->4)-Mur2Ac(oyl-L-Ala-D-isoglutaminyl-L-Lys-D-Ala-D-Ala)-di-trans,octa-cis-undecaprenyl diphosphate + L-glutamate + ADP + phosphate + H(+) [RHEA:57928]
  beta-D-GlcNAc-(1->4)-Mur2Ac(oyl-L-Ala-gamma-D-O-P-Glu-L-Lys-D-Ala-D-Ala)-di-trans,octa-cis-undecaprenyl diphosphate + NH4(+) = beta-D-GlcNAc-(1->4)-Mur2Ac(oyl-L-Ala-D-isoglutaminyl-L-Lys-D-Ala-D-Ala)-di-trans,octa-cis-undecaprenyl diphosphate + phosphate + H(+) [RHEA:57932]
  beta-D-GlcNAc-(1->4)-Mur2Ac(oyl-L-Ala-gamma-D-Glu-L-Lys-D-Ala-D-Ala)-di-trans,octa-cis-undecaprenyl diphosphate + ATP = beta-D-GlcNAc-(1->4)-Mur2Ac(oyl-L-Ala-gamma-D-O-P-Glu-L-Lys-D-Ala-D-Ala)-di-trans,octa-cis-undecaprenyl diphosphate + ADP [RHEA:59488]
Other members. Genes: FGF04_29590 (A0A5B0ALK1), FGF04_23350 (A0A5B0APZ4), FGF04_18110 (A0A5B0AYN1), FGF04_14935 (A0A5B0AZN1), FGF04_15335 (A0A5B0B0X9), FGF04_08955 (A0A5B0BFL3), FGF04_02365 (A0A5B0BKG2), FGF04_02370 (A0A5B0BKG6)
